# Xanthomonas translucens pv. undulosa XtKm12

Carbohydrate-active enzymes of this genome, by CAZy family (locus or protein name [GenBank protein]).
Taxonomy ID: 487909
Lineage: cellular organisms; Bacteria; Pseudomonadati; Pseudomonadota; Gammaproteobacteria; Lysobacterales; Lysobacteraceae; Xanthomonas; Xanthomonas translucens group; Xanthomonas translucens
Glycoside Hydrolases (GH) in 79 proteins; GlycosylTransferases (GT) in 45 proteins; Polysaccharide Lyases (PL) in 1 proteins; Carbohydrate Esterases (CE) in 5 proteins; Carbohydrate-Binding Modules (CBM) in 16 proteins

GH2 (4): ISN35_01785 [QSQ49428.1]; ISN35_19180 [QSQ49067.1]; ISN35_19190 [QSQ49069.1]; ISN35_11555 [QSQ51002.1]
GH3 (6): ISN35_13120 [QSQ48012.1]; ISN35_19185 [QSQ49068.1]; ISN35_07680 [QSQ50409.1]; ISN35_11375 (NagZ) [QSQ47704.1]; ISN35_13715 [QSQ48113.1]; ISN35_05380 [QSQ50900.1]
GH5 (3): ISN35_06320 [QSQ50177.1]; ISN35_06330 [QSQ50179.1]; ISN35_06325 [QSQ50178.1]
GH5+CBM2 (1): ISN35_03365 [QSQ49701.1]
GH9 (1): ISN35_12730 [QSQ47947.1]
GH10 (2): ISN35_05340 [QSQ50898.1]; ISN35_05350 [QSQ50017.1]
GH13 (3): ISN35_08130 (TreS) [QSQ50490.1]; ISN35_08415 (TreY) [QSQ50530.1]; ISN35_01545 [QSQ49389.1]
GH15 (2): ISN35_00285 [QSQ49178.1]; ISN35_04830 [QSQ49939.1]
GH18 (1): ISN35_19170 [QSQ49066.1]
GH19 (1): ISN35_19375 [QSQ49101.1]
GH20 (1): ISN35_19175 [QSQ51113.1]
GH23 (3): ISN35_01740 [QSQ49421.1]; ISN35_03380 [QSQ49704.1]; ISN35_17215 [QSQ48728.1]
GH23+CBM50 (2): ISN35_09850 [QSQ50774.1]; ISN35_12265 [QSQ47865.1]
GH28 (2): ISN35_12840 [QSQ47968.1]; ISN35_08650 [QSQ50569.1]
GH29 (2): ISN35_19165 [QSQ49065.1]; ISN35_11280 [QSQ47687.1]
GH30 (2): ISN35_11550 [QSQ47736.1]; ISN35_03445 [QSQ50861.1]
GH31 (1): ISN35_14925 [QSQ48318.1]
GH33 (1): ISN35_19550 [QSQ49124.1]
GH35 (1): ISN35_19215 [QSQ49074.1]
GH37 (1): ISN35_03375 (TreA) [QSQ49703.1]
GH42 (1): ISN35_03440 [QSQ49711.1]
GH43 (2): ISN35_12665 [QSQ47935.1]; ISN35_05320 [QSQ50014.1]
GH43+CBM91 (2): ISN35_05910 [QSQ50113.1]; ISN35_05385 [QSQ50901.1]
GH51 (1): ISN35_11195 [QSQ50999.1]
GH67 (1): ISN35_05400 [QSQ50024.1]
GH73 (1): ISN35_15795 (FlgJ) [QSQ48472.1]
GH77 (1): ISN35_08420 (MalQ) [QSQ50531.1]
GH89 (1): ISN35_01780 [QSQ50831.1]
GH92 (2): ISN35_19205 [QSQ49072.1]; ISN35_08120 (fragment) [QSQ50488.1]
GH94 (1): ISN35_05170 [QSQ49995.1]
GH97 (1): ISN35_11165 [QSQ47666.1]
GH98+CBM35 (1): ISN35_08850 [QSQ50604.1]
GH103 (3): ISN35_13220 [QSQ51024.1]; ISN35_08655 (MltB) [QSQ50570.1]; ISN35_06260 [QSQ50917.1]
GH108 (1): ISN35_17005 [QSQ48692.1]
GH113 (1): ISN35_02280 [QSQ50841.1]
GH121 (1): ISN35_12660 [QSQ51015.1]
GH125 (1): ISN35_19200 [QSQ49071.1]
GH127 (1): ISN35_18270 [QSQ48907.1]
GH144 (1): ISN35_14425 [QSQ48238.1]
GH146 (2): ISN35_12680 [QSQ47937.1]; ISN35_11160 [QSQ47665.1]
GH186 (1): ISN35_05505 [QSQ50045.1]
GHnc (3): ISN35_11110 [QSQ47656.1]; ISN35_10055 (MltG) [QSQ47485.1]; ISN35_08660 [QSQ50571.1]
GHnc+GH13 (1): ISN35_08125 [QSQ50489.1]
GT2 (13): ISN35_05075 [QSQ49980.1]; ISN35_18955 [QSQ49029.1]; ISN35_02300 [QSQ49513.1]; ISN35_02290 [QSQ50840.1]; ISN35_02675 [QSQ50851.1]; ISN35_03280 [QSQ49687.1]; ISN35_08045 [QSQ50475.1]; ISN35_04875 [QSQ49948.1]; ISN35_02655 (fragment) [QSQ51122.1]; ISN35_03215 [QSQ49675.1]; ISN35_10350 [QSQ47534.1]; ISN35_15500 [QSQ48419.1]; ISN35_08455 (MdoH) [QSQ50534.1]
GT2+GT2 (2): ISN35_15905 [QSQ48493.1]; ISN35_02670 [QSQ49575.1]
GT2+GTnc (1): ISN35_10475 [QSQ47559.1]
GT4 (5): ISN35_15460 [QSQ48411.1]; ISN35_01410 [QSQ49365.1]; ISN35_09725 [QSQ50757.1]; ISN35_15465 [QSQ48412.1]; ISN35_13475 [QSQ48070.1]
GT5 (1): ISN35_08435 (GlgA) [QSQ50532.1]
GT9 (1): ISN35_09895 [QSQ50781.1]
GT19 (1): ISN35_17810 (LpxB) [QSQ51091.1]
GT20 (2): ISN35_00290 (OtsA) [QSQ49179.1]; ISN35_05185 [QSQ49998.1]
GT26 (1): ISN35_13500 [QSQ48075.1]
GT28 (1): ISN35_02010 (MurG) [QSQ50837.1]
GT30 (1): ISN35_01395 (WaaA) [QSQ49362.1]
GT41 (1): ISN35_09210 [QSQ50667.1]
GT51 (4): ISN35_01110 [QSQ49311.1]; ISN35_10210 (PbpC) [QSQ47510.1]; ISN35_10480 (MrcB) [QSQ47560.1]; ISN35_18960 (MtgA) [QSQ49030.1]
GT70 (1): ISN35_13490 (fragment) [QSQ48073.1]
GT84+GH189+GH94 (1): ISN35_10320 [QSQ47529.1]
GT94 (1): ISN35_13480 [QSQ48071.1]
GT119 (2): ISN35_02015 (FtsW) [QSQ49466.1]; ISN35_08640 (RodA) [QSQ50567.1]
GT121 (2): ISN35_08040 [QSQ50474.1]; ISN35_01405 [QSQ49364.1]
GT138 (1): ISN35_18075 [QSQ48875.1]
GTnc (2): ISN35_08035 [QSQ50473.1]; ISN35_02325 [QSQ49518.1]
PL4 (1): ISN35_01620 [QSQ49403.1]
CE8 (2): ISN35_12845 [QSQ51018.1]; ISN35_12835 [QSQ51017.1]
CE9 (1): ISN35_01750 (NagA) [QSQ49423.1]
CE11 (1): ISN35_01980 [QSQ49460.1]
CE20 (1): ISN35_05395 [QSQ50023.1]
CBM13+CBM13 (1): ISN35_10590 [QSQ50977.1]
CBM48+GH13 (5): ISN35_08135 (GlgB) [QSQ50491.1]; ISN35_16380 (GlgX) [QSQ48577.1]; ISN35_08430 [QSQ50951.1]; ISN35_08405 (GlgX) [QSQ50529.1]; ISN35_08425 (TreZ) [QSQ50950.1]
CBM50 (4): ISN35_19360 [QSQ49099.1]; ISN35_16475 [QSQ48593.1]; ISN35_07815 [QSQ50432.1]; ISN35_08010 [QSQ50468.1]